# Cytoskeleton organisation > microtubular network > microtubule dynamics > cortical microtubule organisation

Organism: Vanilla planifolia
Source: MapMan bin assignment (PLAZA 5.0)

Cytoskeleton organisation > microtubular network > microtubule dynamics > cortical microtubule organisation > Exocyst complex recruiting factor (VETH) (3):
- HPP92_011961
- HPP92_011942
- HPP92_005703

Cytoskeleton organisation > microtubular network > microtubule dynamics > cortical microtubule organisation > regulatory protein (CORD) (5):
- HPP92_006068
- HPP92_005595
- HPP92_003802
- HPP92_005580
- HPP92_015436

Cytoskeleton organisation > microtubular network > microtubule dynamics > cortical microtubule organisation > regulatory protein (IPGA) (1):
HPP92_004045

Identifier: 20.1.5.4
Parent bin: Cytoskeleton organisation > microtubular network > microtubule dynamics
Child terms with annotated genes: Cytoskeleton organisation > microtubular network > microtubule dynamics > cortical microtubule organisation > Exocyst complex recruiting factor (VETH) (3); Cytoskeleton organisation > microtubular network > microtubule dynamics > cortical microtubule organisation > regulatory protein (CORD) (5); Cytoskeleton organisation > microtubular network > microtubule dynamics > cortical microtubule organisation > regulatory protein (IPGA) (1)
